Caprolactam degradation - Pseudomonas tremae
KEGG pathway ptre00930
Organism: Pseudomonas tremae (Prokaryotes > Bacteria > other Gammaproteobacteria > Pseudomonas)
Derived from the reference map by orthology, which does not show that the pathway is active here.
Only part of this genome's gene assignments is listed here.
Class: Metabolism > Xenobiotics biodegradation and metabolism

[Reactions]
epsilon-Caprolactone => 6-Hydroxyhexanoic acid. epsilon-Caprolactone + H2O <=> 6-Hydroxyhexanoic acid (R03751, EC 3.1.1.17). Catalysed by gluconolactonase: I9H09_05535.
5-Carboxy-2-pentenoyl-CoA => (3S)-3-Hydroxyadipyl-CoA. 5-Carboxy-2-pentenoyl-CoA + H2O <=> (3S)-3-Hydroxyadipyl-CoA (R06942, EC 4.2.1.17). Catalysed by enoyl-CoA hydratase: I9H09_11485; 3-hydroxyacyl-CoA dehydrogenase / enoyl-CoA hydratase / 3-hydroxybutyryl-CoA epimerase / enoyl-CoA isomerase: fadB (I9H09_10260).
(3S)-3-Hydroxyadipyl-CoA => 3-Oxoadipyl-CoA. (3S)-3-Hydroxyadipyl-CoA + NAD+ <=> 3-Oxoadipyl-CoA + NADH + H+ (R06941, EC 1.1.1.35). Catalysed by 3-hydroxyacyl-CoA dehydrogenase / enoyl-CoA hydratase / 3-hydroxybutyryl-CoA epimerase / enoyl-CoA isomerase: fadB.
